Pentose phosphate pathway in Natrinema altunense JCM 12890

Class: Carbohydrate degradation. Proteins placed by automatic annotation (unreviewed entries).

Sub-pathway: D-ribose 5-phosphate from D-ribulose 5-phosphate (non-oxidative stage)
Step 1 of 1: ribose-5-phosphate isomerase (EC 5.3.1.6). Genes: rpiA (C485_14070, L9ZDD5)
  aldehydo-D-ribose 5-phosphate = D-ribulose 5-phosphate [RHEA:14657]

Sub-pathway: D-ribulose 5-phosphate from D-glucose 6-phosphate (oxidative stage)
Step 1 of 3: glucose-6-phosphate dehydrogenase [NAD(P)(+)] (EC 1.1.1.363). Genes: C485_00990 (L9ZYJ2)
  D-glucose 6-phosphate + NAD(+) = 6-phospho-D-glucono-1,5-lactone + NADH + H(+) [RHEA:38215]

Not placed at a step:
Member: phosphogluconate dehydrogenase (NAD(+)-dependent, decarboxylating) (EC 1.1.1.343). Genes: C485_16235 (L9ZCB0)
  6-phospho-D-gluconate + NAD(+) = D-ribulose 5-phosphate + CO2 + NADH [RHEA:33023]
